Serine biosynthesis in Nordella HKS 07

Genome GCF_011046735.1 (Alphaproteobacteria); 4 of 4 orthologous groups present.

- SerA, Phosphoglycerate dehydrogenase (COG0111; EC 1.1.1.95): G5V57_RS03300 (WP_246737508.1, 528 aa), G5V57_RS04400 (WP_165173817.1, 311 aa), G5V57_RS04440 (WP_246737522.1, 98 aa), G5V57_RS07825 (WP_165173920.1, 346 aa), G5V57_RS14590 (WP_165168197.1, 314 aa), G5V57_RS32770 (WP_165173296.1, 323 aa)
- SerC, Phosphoserine aminotransferase (COG1932; EC 2.6.1.52): G5V57_RS03305 (WP_165166178.1, 375 aa)
- SerB, Phosphoserine phosphatase (COG0560; EC 3.1.3.3): G5V57_RS05405 (WP_165166536.1, 347 aa), G5V57_RS27205 (WP_246737737.1, 324 aa), G5V57_RS31780 (WP_246737445.1, 249 aa)
- GlyA, Glycine/serine hydroxymethyltransferase (COG0112; EC 2.1.2.1): G5V57_RS26045 (WP_165170842.1, 467 aa), G5V57_RS29085 (WP_165171917.1, 444 aa)
